Organism: Cariama cristata. Proteins placed by automatic annotation (unreviewed entries).

Other members. Genes: N322_11628 (A0A091LS69)

Pathway: L-methionine biosynthesis via de novo pathway (amino-acid biosynthesis) in Cariama cristata.
